Medtr5g006530 targets
Medicago truncatula, PlantRegMap

Method: promoter motif matches that lie in conserved elements or pass the FunTFBS conservation filter

Targets with a functional binding site (FunTFBS) (46):
Medtr3g463760, Medtr1g068710, Medtr5g095670, Medtr5g033690, Medtr2g084275, Medtr4g077600, Medtr3g083850, Medtr4g064520, Medtr5g093570, Medtr3g095790, Medtr1g053025, Medtr8g064630, Medtr8g068120, Medtr3g009410, Medtr4g093140, Medtr1g085680, Medtr4g130660, Medtr5g090045, Medtr3g068125, Medtr5g005290, Medtr8g010120, Medtr0019s0210, Medtr5g017020, Medtr4g114105, Medtr1g029030,
Medtr7g083210, Medtr2g008310, Medtr5g078040, Medtr8g069825, Medtr4g053630, Medtr1g018280, Medtr8g097250, Medtr8g074170, Medtr5g081900, Medtr6g016895, Medtr3g460850, Medtr4g008660, Medtr8g007090, Medtr1g484940, Medtr5g048770, Medtr2g059620, Medtr8g432410, Medtr3g104720, Medtr8g075190, Medtr6g055010, Medtr8g010130

Targets with a motif in a conserved element (27):
Medtr1g016740, Medtr1g059520, Medtr1g070175, Medtr1g071720, Medtr1g086950, Medtr1g101840, Medtr1g103580, Medtr1g115420, Medtr2g017835, Medtr2g023990, Medtr2g030905, Medtr2g082550, Medtr3g033420, Medtr3g096570, Medtr3g103990, Medtr3g464650, Medtr4g121080, Medtr4g128650, Medtr5g030920, Medtr5g064010, Medtr5g074070, Medtr5g094260, Medtr7g062030, Medtr7g095690, Medtr7g106730,
Medtr7g113408, Medtr7g116910
